A KEGG organism pathway
Organism: Adlercreutzia hattorii (Prokaryotes > Bacteria > Actinomycetota > Adlercreutzia)
The steps and any description are KEGG's general ones. This genome's genes are matched to them by orthology.

Reaction sequence 1:
1. Nitrate => Nitrite. Nitrite + Acceptor + H2O <=> Nitrate + Reduced acceptor (R00798, EC 1.7.99.-). Catalysed by nitrate reductase (cytochrome): ADCFC_18370; nitrate reductase (cytochrome), electron transfer subunit: fabH (ADCFC_18360). Alternatively: 2 Ferrocytochrome + Nitrate <=> 2 Ferricytochrome + Nitrite + H2O (R03071, EC 1.9.6.1). Catalysed by nitrate reductase (cytochrome): ADCFC_18370.
2. Nitrite => Ammonia. Ammonia + 2 H2O + 6 Ferricytochrome c <=> Nitrite + 6 Ferrocytochrome c + 6 H+ (R05712, EC 1.7.2.2). Catalysed by nitrite reductase (cytochrome c-552): fabG_2 (ADCFC_18330).

Further reactions:
- Carbamoyl phosphate => Carbamate. ATP + Carbamate <=> ADP + Carbamoyl phosphate (R01395, EC 2.7.2.2). Catalysed by carbamate kinase: arcC (ADCFC_15770), arcC-4_2 (ADCFC_20200), arcC-1 (ADCFC_21410).
- Ammonia => L-Glutamine. ATP + L-Glutamate + Ammonia <=> ADP + Orthophosphate + L-Glutamine (R00253, EC 6.3.1.2). Catalysed by glutamine synthetase: glnA (ADCFC_10660), ADCFC_22110.
- L-Glutamate <=> Ammonia. L-Glutamate + NADP+ + H2O <=> 2-Oxoglutarate + Ammonia + NADPH + H+ (R00248, EC 1.4.1.4). Catalysed by glutamate dehydrogenase (NADP+): gdhA (ADCFC_13010), gdhA (ADCFC_14220).
- CO2 => HCO3-. HCO3- + H+ <=> CO2 + H2O (R10092, EC 4.2.1.1). Catalysed by carbonic anhydrase: ADCFC_18740.
- Hydroxylamine => Ammonia. Ammonia + NAD+ + H2O <=> Hydroxylamine + NADH + H+ (R00143, EC 1.7.99.1). Catalysed by hydroxylamine reductase: arcB_1 (ADCFC_14360).
- Nitrile => Ammonia. Nitrile + 2 H2O <=> Carboxylate + Ammonia (R00540, EC 3.5.5.1). Catalysed by nitrilase: ADCFC_21810.

Name of this pathway: Nitrogen metabolism - Adlercreutzia hattorii
KEGG pathway ahat00910
Class: Metabolism > Energy metabolism
